A KEGG organism pathway
Organism: Pseudomonas viridinivis (Prokaryotes > Bacteria > other Gammaproteobacteria > Pseudomonas)
Projected from a reference pathway through KEGG orthologs, so not all of it need apply to this organism.
Only part of this genome's gene assignments is listed here.

[Reactions]
- 7-Methyl-3-oxo-6-octenoyl-CoA => 5-Methylhex-4-enoyl-CoA. 7-Methyl-3-oxo-6-octenoyl-CoA + CoA <=> 5-Methylhex-4-enoyl-CoA + Acetyl-CoA (R08091, EC 2.3.1.16). Catalysed by acetyl-CoA acyltransferase: fadA (AABC73_19330).
- (2E)-5-Methylhexa-2,4-dienoyl-CoA => 3-Hydroxy-5-methylhex-4-enoyl-CoA. (2E)-5-Methylhexa-2,4-dienoyl-CoA + H2O <=> 3-Hydroxy-5-methylhex-4-enoyl-CoA (R08093, EC 4.2.1.17). Catalysed by 3-hydroxyacyl-CoA dehydrogenase / enoyl-CoA hydratase / 3-hydroxybutyryl-CoA epimerase / enoyl-CoA isomerase: fadB (AABC73_19335).
- 3-Hydroxy-5-methylhex-4-enoyl-CoA => 5-Methyl-3-oxo-4-hexenoyl-CoA. 3-Hydroxy-5-methylhex-4-enoyl-CoA + NAD+ <=> 5-Methyl-3-oxo-4-hexenoyl-CoA + NADH + H+ (R08094, EC 1.1.1.35). Catalysed by 3-hydroxyacyl-CoA dehydrogenase / enoyl-CoA hydratase / 3-hydroxybutyryl-CoA epimerase / enoyl-CoA isomerase: fadB.
- 5-Methyl-3-oxo-4-hexenoyl-CoA => 3-Methylcrotonyl-CoA. 5-Methyl-3-oxo-4-hexenoyl-CoA + CoA <=> 3-Methylcrotonyl-CoA + Acetyl-CoA (R08095, EC 2.3.1.16). Catalysed by acetyl-CoA acyltransferase: fadA.
- cis-2-Methyl-5-isopropylhexa-2,5-dienoyl-CoA => 3-Hydroxy-2,6-dimethyl-5-methylene-heptanoyl-CoA. cis-2-Methyl-5-isopropylhexa-2,5-dienoyl-CoA + H2O <=> 3-Hydroxy-2,6-dimethyl-5-methylene-heptanoyl-CoA (R06411, EC 4.2.1.17). Catalysed by 3-hydroxyacyl-CoA dehydrogenase / enoyl-CoA hydratase / 3-hydroxybutyryl-CoA epimerase / enoyl-CoA isomerase: fadB.
- trans-2-Methyl-5-isopropylhexa-2,5-dienoyl-CoA => 3-Hydroxy-2,6-dimethyl-5-methylene-heptanoyl-CoA. trans-2-Methyl-5-isopropylhexa-2,5-dienoyl-CoA + H2O <=> 3-Hydroxy-2,6-dimethyl-5-methylene-heptanoyl-CoA (R06412, EC 4.2.1.17). Catalysed by 3-hydroxyacyl-CoA dehydrogenase / enoyl-CoA hydratase / 3-hydroxybutyryl-CoA epimerase / enoyl-CoA isomerase: fadB.

The pathway described above: Pinene, camphor and geraniol degradation - Pseudomonas viridinivis
KEGG pathway pvii00907
Class: Metabolism > Metabolism of terpenoids and polyketides
